A KEGG organism pathway
Organism: Phalaenopsis equestris (Eukaryotes > Plants > Monocots > Orchid family)
Projected from a reference pathway through KEGG orthologs, so not all of it need apply to this organism.

Genes
  110024891: inner membrane protein PPF-1, chloroplastic-like [K03217]
  110027062: mitochondrial inner membrane protein OXA1-like [K03217]
  110028198: mitochondrial inner membrane protein OXA1-like isoform X1 [K03217]
  110034887: mitochondrial inner membrane protein OXA1-like [K03217]
  110024464: protein translocase subunit SECA1, chloroplastic [K03070; EC 7.4.2.8]
  110031242: protein translocase subunit SECA2, chloroplastic isoform X1 [K03070; EC 7.4.2.8]
  110019848: signal recognition particle 54 kDa protein 2-like [K03106; EC 3.6.5.4]
  110019880: signal recognition particle 54 kDa protein 2 [K03106; EC 3.6.5.4]
  110025383: LOW QUALITY PROTEIN: signal recognition particle 54 kDa protein, chloroplastic [K03106; EC 3.6.5.4]
  110019720: cell division protein FtsY homolog, chloroplastic isoform X1 [K03110]
  110019123: preprotein translocase subunit SCY1, chloroplastic [K10956]
  110019565: protein transport protein Sec61 subunit alpha-like [K10956]
  110019571: protein transport protein Sec61 subunit alpha-like [K10956]
  110032001: protein transport protein Sec61 subunit alpha-like [K10956]
  110018678: protein transport protein Sec61 subunit beta [K09481]
  110039133: protein transport protein Sec61 subunit beta [K09481]
  110021745: protein transport protein Sec61 subunit gamma-1-like [K07342]
  110029840: protein transport protein Sec61 subunit gamma-1 [K07342]
  110020836: uncharacterized protein LOC110020836 [K12275]
  110031642: uncharacterized protein LOC110031642 [K12275]
  110030744: dnaJ protein ERDJ2 [K09540]
  110022492: luminal-binding protein 2 [K09490; EC 5.6.1.10]
  110029327: signal recognition particle 9 kDa protein [K03109]
  110018875: signal recognition particle 14 kDa protein [K03104]
  110022416: signal recognition particle subunit SRP72-like [K03108]
  110026765: signal recognition particle subunit SRP68 [K03107]
  110020364: signal recognition particle 19 kDa protein [K03105]
  110030257: signal recognition particle receptor subunit alpha [K13431]
  110023600: signal recognition particle receptor subunit beta-like isoform X1 [K12272]
  110029107: ATPase ASNA1 homolog [K01551; EC 7.3.2.7, 7.3.-.-]
  110031453: ATPase GET3 isoform X1 [K01551; EC 7.3.2.7, 7.3.-.-]
  110039071: ATPase GET3-like [K01551; EC 7.3.2.7, 7.3.-.-]
  110019662: Golgi to ER traffic protein 4 homolog [K23387]
  110030621: large proline-rich protein BAG6 isoform X1 [K23390]
  110030278: small glutamine-rich tetratricopeptide repeat-containing protein 2 isoform X1 [K16365]
  110025689: tail-anchored protein insertion receptor WRB [K22384]
  110035175: transmembrane protein 208 homolog [K27164]
  110029191: sec-independent protein translocase protein TATA, chloroplastic [K03116]
  110032672: sec-independent protein translocase protein TATC, chloroplastic isoform X1 [K03118]
  110025645: probable thylakoidal processing peptidase 2, chloroplastic [K03100; EC 3.4.21.89]
  110037618: chloroplast processing peptidase [K03100; EC 3.4.21.89]
  110038580: probable thylakoidal processing peptidase 2, chloroplastic [K03100; EC 3.4.21.89]
  110019137: probable signal peptidase complex subunit 1 [K12946; EC 3.4.-.-]
  110019076: probable signal peptidase complex subunit 2 [K12947; EC 3.4.-.-]
  110020032: probable signal peptidase complex subunit 2 [K12947; EC 3.4.-.-]
  110030104: signal peptidase complex subunit 3B [K12948; EC 3.4.-.-]
  110021911: signal peptidase complex catalytic subunit SEC11A-like [K13280; EC 3.4.21.89]
  110027608: signal peptidase complex catalytic subunit SEC11A-like isoform X1 [K13280; EC 3.4.21.89]
  110032655: signal peptidase complex catalytic subunit SEC11A-like [K13280; EC 3.4.21.89]
  110029434: mitochondrial inner membrane protease subunit 1-like [K09647; EC 3.4.21.-]
  110031648: mitochondrial inner membrane protease subunit 2 [K09648; EC 3.4.21.-]

This pathway is Protein export - Phalaenopsis equestris.
KEGG pathway peq03060
Class: Genetic Information Processing > Folding, sorting and degradation

The protein export is the active transport of proteins from the cytoplasm to the exterior of the cell, or to the periplasmic compartment in Gram-negative bacteria. The sec dependent pathway is the general protein export system that transports newly synthesized proteins into or across the cell membrane. The translocation channel is formed from a conserved trimeric membrane protein complex, called the Sec61/SecY complex. The twin-arginine translocation (Tat) pathway is another protein transport system that transports folded proteins in bacteria, archaea, and chloroplasts. Many Tat systems comprise three functionally different membrane proteins, TatA, TatB, and TatC, but TatA and TatE seem to have overlapping functions, with TatA having by far the more important role.
